Peptidyl-diphthamide biosynthesis in Smithornis capensis

Class: Protein modification. Proteins placed by automatic annotation (unreviewed entries).

Member: diphthine--ammonia ligase (EC 6.3.1.14). Genes: Dph6 (SMICAP_R13836, A0A7K8QHT4)
  diphthine-[translation elongation factor 2] + NH4(+) + ATP = diphthamide-[translation elongation factor 2] + AMP + diphosphate + H(+) [RHEA:19753]
Member: 2-(3-amino-3-carboxypropyl)histidine synthase (EC 2.5.1.108). Genes: Dph1 (SMICAP_R14242, A0A7K8R290)
  L-histidyl-[translation elongation factor 2] + S-adenosyl-L-methionine = 2-[(3S)-amino-3-carboxypropyl]-L-histidyl-[translation elongation factor 2] + S-methyl-5'-thioadenosine + H(+) [RHEA:36783]
Member: diphthine methyl ester synthase (EC 2.1.1.314). Genes: Dph5 (SMICAP_R03250, A0A7K8QCJ6)
  2-[(3S)-amino-3-carboxypropyl]-L-histidyl-[translation elongation factor 2] + 4 S-adenosyl-L-methionine = diphthine methyl ester-[translation elongation factor 2] + 4 S-adenosyl-L-homocysteine + 3 H(+) [RHEA:42652]
Other members. Genes: Dph2 (SMICAP_R09718, A0A7K8QQ83)
